# Chromatin organisation > nucleosome remodeling > INO80 chromatin remodeling complex > component ARP5

Organism: Eragrostis curvula
Source: MapMan bin assignment (PLAZA 5.0)

Genes assigned to this bin (1):
- EJB05_31626

Identifier: 12.4.3.2
Parent bin: Chromatin organisation > nucleosome remodeling > INO80 chromatin remodeling complex
